Starch and sucrose metabolism in Anaerocolumna xylanovorans DSM 12503
Subsystem of EMBL GEMs Anaerocolumna xylanovorans DSM 12503, a genome-scale metabolic model of Anaerocolumna xylanovorans DSM 12503. It holds 4 reactions and 7 genes.
The model file names no subsystems; reactions are grouped by the subsystem or pathway that their identifiers have in BiGG, VMH, KEGG or MetaCyc, so a group may be only a fragment of its pathway.

reaction | equation | compartment | EC | gene rule | PMID
BGLA: Beta-glucosidase | H2O + Cellobiose -> 2 D-Glucose | cytosol | 3.2.1.74 | WP_073588918.1 or WP_073590429.1 | -
BGLK: Beta-glucoside kinase | ATP + H2O + Cellobiose -> ADP + D-Glucose 6-phosphate + D-Glucose + H+ | cytosol | - | WP_073587148.1 | -
MALT: Alpha glucosidase | H2O + Maltose -> 2 D-Glucose | cytosol | 3.2.1.20 | WP_073587895.1 or WP_073589774.1 or WP_073591003.1 | -
MPL: Maltose phosphorylase | Maltose + Phosphate -> D-Glucose + Beta D Glucose 1 phosphate | cytosol | 2.4.1.8 | WP_073588924.1 | -